Peptidoglycan recycling in Paracoccus jeotgali

Class: Cell wall biogenesis. Proteins placed by automatic annotation (unreviewed entries).

Member: anhydro-N-acetylmuramic acid kinase (EC 2.7.1.170). Genes: anmK (CYR75_03160, A0A2K9MLK7)
  1,6-anhydro-N-acetyl-beta-muramate + ATP + H2O = N-acetyl-D-muramate 6-phosphate + ADP + H(+) [RHEA:24952]
